# RNA biosynthesis > RNA polymerase II-dependent transcription > transcription co-activation > MEDIATOR complex > regulatory kinase module > component CDK8

Organism: Helianthus annuus
Source: MapMan bin assignment (PLAZA 5.0)

Genes assigned to this bin (1):
- HanXRQChr15g0468931

Identifier: 15.3.4.4.4.3
Parent bin: RNA biosynthesis > RNA polymerase II-dependent transcription > transcription co-activation > MEDIATOR complex > regulatory kinase module
